AGORA2 Ureibacillus thermosphaericus str Thermo BF: Alanine and aspartate metabolism
Organism: Ureibacillus thermosphaericus str Thermo BF
9 reactions and 17 genes.

1. L-alanine dehydrogenase, EC 1.4.1.1
   L-alanine + H2O + NAD+ → H+ + NADH + Ammonium + Pyruvate  (cytosol)
   Genes: 1160707.3.362.peg or 1160707.3.2229.peg

2. Alanine Racemase, EC 5.1.1.1
   L-alanine ⇌ D-alanine  (cytosol)
   Genes: 1160707.3.1504.peg

3. D-alanine--D-alanine ligase (EC 6.3.2.4)
   2 D-alanine + ATP → ADP + D-Alanyl-D-alanine + H+ + phosphate  (cytosol)

4. Argininosuccinate Lyase, EC 4.3.2.1
   N(omega)-(L-Arginino)succinate ⇌ L-arginine + Fumarate  (cytosol)
   Genes: 1160707.3.1049_26.peg or 1160707.3.1939_25.peg or 1160707.3.815_26.peg

5. Argininosuccinate Synthase, EC 6.3.4.5
   L-aspartate + ATP + L-citrulline → AMP + N(omega)-(L-Arginino)succinate + H+ + Diphosphate  (cytosol)
   Genes: 1160707.3.1048_23.peg

6. Asparagine Synthase (Glutamine-Hydrolysing), EC 6.3.5.4
   L-aspartate + ATP + L-glutamine + H2O → AMP + L-asparagine + L-glutamate + H+ + Diphosphate  (cytosol)
   Genes: 1160707.3.2558_11.peg or 1160707.3.308_11.peg

7. L-Asparagine Amidohydrolase / Cyanoamino Acid Metabolism / Nitrogen Metabolism Ec:3.5.1.1 Ec:3.5.1.38
   L-asparagine + H2O → L-aspartate + Ammonium  (cytosol)
   Genes: 1160707.3.1408_15.peg or 1160707.3.2297_15.peg

8. L-aspartase, EC 4.3.1.1
   L-aspartate → Fumarate + Ammonium  (cytosol)
   Genes: 1160707.3.peg.2277 or 1160707.3.peg.438

9. Aspartate Transaminase, EC 2.6.1.1
   2-Oxoglutarate + L-aspartate ⇌ L-glutamate + Oxaloacetate  (cytosol)
   Genes: 1160707.3.1326.peg or 1160707.3.241.peg or 1160707.3.642.peg or 1160707.3.648.peg